# Solute transport > primary active transport > ABC superfamily > ABC1 family > subfamily ABCB transporter

Organism: Lolium perenne
Source: MapMan bin assignment (PLAZA 5.0)

Genes assigned to this bin (31):
V3.Lp_chr3_0G25958 V3.Lp_chr6_0G13894 V3.Lp_chr2_0G15416 V3.Lp_chr6_0G4848 V3.Lp_chr2_0G21862 V3.Lp_chr3_0G10964 V3.Lp_chr3_0G11808 V3.Lp_chr1_0G15286 V3.Lp_chr7_0.1G2508 V3.Lp_chr1_0G15288 V3.Lp_chr6_0G5868 V3.Lp_chr4_0G5252 V3.Lp_chr4_0G25134 V3.Lp_chr7_0.1G4772 V3.Lp_chr3_0G22310 V3.Lp_chr3_0G15230 V3.Lp_chr3_0G15244 V3.Lp_chr2_0G22560 V3.Lp_chr3_0G15232 V3.Lp_chr3_0G16416 V3.Lp_chr7_0.1G2454 V3.Lp_chr3_0G15258 V3.Lp_chr4_0G19284 V3.Lp_chr3_0G15266 V3.Lp_chr6_0G8330
V3.Lp_chr7_0.1G6648 V3.Lp_chr5_0G13806 V3.Lp_chr7_0.1G6650 V3.Lp_chr2_0G21068 V3.Lp_chr4_0G21132 V3.Lp_chr2_0G8952

Identifier: 24.1.3.1.1
Parent bin: Solute transport > primary active transport > ABC superfamily > ABC1 family
